Organism: Parvimonas micra KCOM 1535 ChDC B708, genome GCF_000800295.1 (Tissierellia); 7 of 9 orthologous groups of one pathway present.

- SecA, Preprotein translocase subunit SecA (COG0653): NW74_RS01610 (WP_041953541.1, 906 aa)
- SecE, Preprotein translocase subunit SecE (COG0690): NW74_RS04595 (WP_004833219.1, 68 aa)
- SecG, Protein translocase subunit SecG (COG1314): NW74_RS04280 (WP_004833285.1, 74 aa)
- SecY, Preprotein translocase subunit SecY (COG0201): NW74_RS02995 (WP_004833598.1, 425 aa)
- Srp, Signal recognition particle GTPase Srp/Ffh (COG0541): NW74_RS03860 (WP_041953916.1, 447 aa)
- FtsY, Signal recognition particle GTPase FtsY (COG0552): NW74_RS03870 (WP_081985364.1, 326 aa)
- YidC, Membrane protein insertase Oxa1/YidC/SpoIIIJ (COG0706): NW74_RS00200 (WP_004832450.1, 233 aa)
Not found in this genome: SecB (COG1952), Oxa1 (COG1422)

Pathway or system: Sec pathway.
